# Sncb
Organism: Rattus norvegicus (translated from human by orthology)
Evidence: text mining, prediction, high-throughput screens or automatic expansion of pathway diagrams; not curated as such by hand
Identifier: A0A8I6ATA5

Text-mined or predicted regulation:
1. Transcription factors without a cited paper, each regulates transcription of Sncb: A0A8I5ZMQ8, Egr1, Esr1, Ets1, Foxa1, Mitf, Tfap2c [PAZAR, DoRothEA confidence D]; Mbd2 [HOCOMOCO, ReMap, DoRothEA confidence C]